MapMan bin: Protein biosynthesis > ribosome biogenesis > small ribosomal subunit (SSU) > SSU proteome
Species: Dioscorea dumetorum
Database: MapMan bin assignment (PLAZA 5.0)
Identifier: 17.1.3.1
Parent bin: Protein biosynthesis > ribosome biogenesis > small ribosomal subunit (SSU)
Child terms with annotated genes: Protein biosynthesis > ribosome biogenesis > small ribosomal subunit (SSU) > SSU proteome > component RPSa (2); Protein biosynthesis > ribosome biogenesis > small ribosomal subunit (SSU) > SSU proteome > component RPS9 (3); Protein biosynthesis > ribosome biogenesis > small ribosomal subunit (SSU) > SSU proteome > component RPS10 (4); Protein biosynthesis > ribosome biogenesis > small ribosomal subunit (SSU) > SSU proteome > component RPS11 (5); Protein biosynthesis > ribosome biogenesis > small ribosomal subunit (SSU) > SSU proteome > component RPS12 (4); Protein biosynthesis > ribosome biogenesis > small ribosomal subunit (SSU) > SSU proteome > component RPS13 (2); Protein biosynthesis > ribosome biogenesis > small ribosomal subunit (SSU) > SSU proteome > component RPS14 (2); Protein biosynthesis > ribosome biogenesis > small ribosomal subunit (SSU) > SSU proteome > component RPS15 (1); Protein biosynthesis > ribosome biogenesis > small ribosomal subunit (SSU) > SSU proteome > component RPS15a (4); Protein biosynthesis > ribosome biogenesis > small ribosomal subunit (SSU) > SSU proteome > component RPS16 (5); Protein biosynthesis > ribosome biogenesis > small ribosomal subunit (SSU) > SSU proteome > component RPS17 (5); Protein biosynthesis > ribosome biogenesis > small ribosomal subunit (SSU) > SSU proteome > component RPS2 (4); Protein biosynthesis > ribosome biogenesis > small ribosomal subunit (SSU) > SSU proteome > component RPS18 (2); Protein biosynthesis > ribosome biogenesis > small ribosomal subunit (SSU) > SSU proteome > component RPS19 (3); Protein biosynthesis > ribosome biogenesis > small ribosomal subunit (SSU) > SSU proteome > component RPS20 (1); Protein biosynthesis > ribosome biogenesis > small ribosomal subunit (SSU) > SSU proteome > component RPS21 (3); Protein biosynthesis > ribosome biogenesis > small ribosomal subunit (SSU) > SSU proteome > component RPS23 (4); Protein biosynthesis > ribosome biogenesis > small ribosomal subunit (SSU) > SSU proteome > component RPS24 (3); Protein biosynthesis > ribosome biogenesis > small ribosomal subunit (SSU) > SSU proteome > component RPS25 (4); Protein biosynthesis > ribosome biogenesis > small ribosomal subunit (SSU) > SSU proteome > component RPS26 (5); Protein biosynthesis > ribosome biogenesis > small ribosomal subunit (SSU) > SSU proteome > component RPS27 (4); Protein biosynthesis > ribosome biogenesis > small ribosomal subunit (SSU) > SSU proteome > component RPS27a (4); Protein biosynthesis > ribosome biogenesis > small ribosomal subunit (SSU) > SSU proteome > component RPS3 (2); Protein biosynthesis > ribosome biogenesis > small ribosomal subunit (SSU) > SSU proteome > component RPS28 (1); Protein biosynthesis > ribosome biogenesis > small ribosomal subunit (SSU) > SSU proteome > component RPS29 (2); Protein biosynthesis > ribosome biogenesis > small ribosomal subunit (SSU) > SSU proteome > component RPS30 (2); Protein biosynthesis > ribosome biogenesis > small ribosomal subunit (SSU) > SSU proteome > associated component RACK1 (3); Protein biosynthesis > ribosome biogenesis > small ribosomal subunit (SSU) > SSU proteome > component RPS3a (1); Protein biosynthesis > ribosome biogenesis > small ribosomal subunit (SSU) > SSU proteome > component RPS4 (4); Protein biosynthesis > ribosome biogenesis > small ribosomal subunit (SSU) > SSU proteome > component RPS5 (5); Protein biosynthesis > ribosome biogenesis > small ribosomal subunit (SSU) > SSU proteome > component RPS6 (4); Protein biosynthesis > ribosome biogenesis > small ribosomal subunit (SSU) > SSU proteome > component RPS7 (3); Protein biosynthesis > ribosome biogenesis > small ribosomal subunit (SSU) > SSU proteome > component RPS8 (5)

Protein biosynthesis > ribosome biogenesis > small ribosomal subunit (SSU) > SSU proteome > component RPSa (2):
DDU440G0176, DDU539G0100

Protein biosynthesis > ribosome biogenesis > small ribosomal subunit (SSU) > SSU proteome > component RPS9 (3):
- DDU049G0566
- DDU550G0022
- DDU600G0014

Protein biosynthesis > ribosome biogenesis > small ribosomal subunit (SSU) > SSU proteome > component RPS10 (4):
- DDU556G0246
- DDU739G0406
- DDU879G0434
- DDU889G0026

Protein biosynthesis > ribosome biogenesis > small ribosomal subunit (SSU) > SSU proteome > component RPS11 (5):
DDU158G0007 DDU160G0001 DDU162G0001 DDU538G0001 DDU775G0021

Protein biosynthesis > ribosome biogenesis > small ribosomal subunit (SSU) > SSU proteome > component RPS12 (4):
DDU826G0024, DDU479G0010, DDU790G0003, DDU556G0279

Protein biosynthesis > ribosome biogenesis > small ribosomal subunit (SSU) > SSU proteome > component RPS13 (2):
- DDU469G0096
- DDU637G0135

Protein biosynthesis > ribosome biogenesis > small ribosomal subunit (SSU) > SSU proteome > component RPS14 (2):
DDU556G0506 DDU739G0617

Protein biosynthesis > ribosome biogenesis > small ribosomal subunit (SSU) > SSU proteome > component RPS15 (1):
- DDU888G0122

Protein biosynthesis > ribosome biogenesis > small ribosomal subunit (SSU) > SSU proteome > component RPS15a (4):
- DDU049G0399
- DDU815G0020
- DDU059G0231
- DDU743G0052

Protein biosynthesis > ribosome biogenesis > small ribosomal subunit (SSU) > SSU proteome > component RPS16 (5):
- DDU500G0350
- DDU006G0006
- DDU550G0418
- DDU049G0598
- DDU008G0015

Protein biosynthesis > ribosome biogenesis > small ribosomal subunit (SSU) > SSU proteome > component RPS17 (5):
DDU002G0291, DDU266G0005, DDU273G0052, DDU897G0014, DDU900G0005

Protein biosynthesis > ribosome biogenesis > small ribosomal subunit (SSU) > SSU proteome > component RPS2 (4):
DDU273G0206, DDU403G0006, DDU801G0369, DDU893G0001

Protein biosynthesis > ribosome biogenesis > small ribosomal subunit (SSU) > SSU proteome > component RPS18 (2):
DDU444G0010, DDU693G0757

Protein biosynthesis > ribosome biogenesis > small ribosomal subunit (SSU) > SSU proteome > component RPS19 (3):
DDU095G0002, DDU565G0251, DDU801G0290

Protein biosynthesis > ribosome biogenesis > small ribosomal subunit (SSU) > SSU proteome > component RPS20 (1):
DDU002G0030

Protein biosynthesis > ribosome biogenesis > small ribosomal subunit (SSU) > SSU proteome > component RPS21 (3):
DDU031G0016 DDU256G0115 DDU043G0016

Protein biosynthesis > ribosome biogenesis > small ribosomal subunit (SSU) > SSU proteome > component RPS23 (4):
DDU666G0011, DDU743G0094, DDU613G0477, DDU800G0006

Protein biosynthesis > ribosome biogenesis > small ribosomal subunit (SSU) > SSU proteome > component RPS24 (3):
DDU521G0060 DDU556G0438 DDU794G0009

Protein biosynthesis > ribosome biogenesis > small ribosomal subunit (SSU) > SSU proteome > component RPS25 (4):
DDU165G0025, DDU556G0315, DDU697G0015, DDU879G0216

Protein biosynthesis > ribosome biogenesis > small ribosomal subunit (SSU) > SSU proteome > component RPS26 (5):
DDU059G0132, DDU059G0331, DDU874G0031, DDU009G0022, DDU256G0077

Protein biosynthesis > ribosome biogenesis > small ribosomal subunit (SSU) > SSU proteome > component RPS27 (4):
- DDU289G0005
- DDU273G0217
- DDU469G0028
- DDU049G0580

Protein biosynthesis > ribosome biogenesis > small ribosomal subunit (SSU) > SSU proteome > component RPS27a (4):
- DDU256G0197
- DDU526G0039
- DDU272G0479
- DDU349G0015

Protein biosynthesis > ribosome biogenesis > small ribosomal subunit (SSU) > SSU proteome > component RPS3 (2):
DDU049G0279, DDU550G0700

Protein biosynthesis > ribosome biogenesis > small ribosomal subunit (SSU) > SSU proteome > component RPS28 (1):
- DDU509G0086

Protein biosynthesis > ribosome biogenesis > small ribosomal subunit (SSU) > SSU proteome > component RPS29 (2):
- DDU407G0185
- DDU801G0299

Protein biosynthesis > ribosome biogenesis > small ribosomal subunit (SSU) > SSU proteome > component RPS30 (2):
DDU613G0683, DDU314G0377

Protein biosynthesis > ribosome biogenesis > small ribosomal subunit (SSU) > SSU proteome > associated component RACK1 (3):
- DDU613G0530
- DDU027G0131
- DDU849G0020

Protein biosynthesis > ribosome biogenesis > small ribosomal subunit (SSU) > SSU proteome > component RPS3a (1):
DDU801G0163

Protein biosynthesis > ribosome biogenesis > small ribosomal subunit (SSU) > SSU proteome > component RPS4 (4):
DDU256G0497, DDU043G0013, DDU031G0018, DDU524G0193

Protein biosynthesis > ribosome biogenesis > small ribosomal subunit (SSU) > SSU proteome > component RPS5 (5):
- DDU381G0005
- DDU482G0012
- DDU553G0018
- DDU556G0773
- DDU778G0006

Protein biosynthesis > ribosome biogenesis > small ribosomal subunit (SSU) > SSU proteome > component RPS6 (4):
DDU400G0003, DDU376G0010, DDU440G0229, DDU049G0267

Protein biosynthesis > ribosome biogenesis > small ribosomal subunit (SSU) > SSU proteome > component RPS7 (3):
- DDU550G0445
- DDU328G0006
- DDU743G0099

Protein biosynthesis > ribosome biogenesis > small ribosomal subunit (SSU) > SSU proteome > component RPS8 (5):
DDU778G0014 DDU553G0016 DDU556G0939 DDU502G0016 DDU739G0566
